Organism: Marinobacter vulgaris. Proteins placed by automatic annotation (unreviewed entries).

Sub-pathway: glycolate from 2-phosphoglycolate
Step 1 of 1: phosphoglycolate phosphatase (EC 3.1.3.18). Genes: DIT71_01080 (A0A2V3ZPL8)
  2-phosphoglycolate + H2O = glycolate + phosphate [RHEA:14369]

Pathway: glycolate biosynthesis (organic acid metabolism) in Marinobacter vulgaris.
